A KEGG organism pathway
Organism: Saccharomonospora viridis (Prokaryotes > Bacteria > Actinomycetota > Saccharomonospora)
Derived from the reference map by orthology, which does not show that the pathway is active here.

Reaction sequence 1 (genes listed for only part of it):
1) p-Xylene => 4-Methylbenzyl alcohol. Reaction R05288. No gene is listed for this step.
2) 4-Methylbenzyl alcohol => p-Tolualdehyde. 4-Methylbenzyl alcohol + NAD+ <=> p-Tolualdehyde + NADH + H+ (R05282, EC 1.1.1.90). Catalysed by aryl-alcohol dehydrogenase: Svir_28790.
3) p-Tolualdehyde => Toluate. p-Tolualdehyde + NADP+ + H2O <=> Toluate + NADPH + H+ (R05289, EC 1.2.1.28). Catalysed by benzaldehyde dehydrogenase (NAD): Svir_20250.
4) New starting compound: o-Xylene => 2-Methylbenzyl alcohol. Reaction R05442. No gene is listed for this step.
5) 2-Methylbenzyl alcohol => 2-Methylbenzaldehyde. 2-Methylbenzyl alcohol + NAD+ <=> 2-Methylbenzaldehyde + NADH + H+ (R05348, EC 1.1.1.90). Catalysed by aryl-alcohol dehydrogenase: Svir_28790.
6) 2-Methylbenzaldehyde => o-Toluate. 2-Methylbenzaldehyde + NADP+ + H2O <=> o-Toluate + NADPH + H+ (R05663, EC 1.2.1.28). Catalysed by benzaldehyde dehydrogenase (NAD): Svir_20250.
7) New starting compound: m-Xylene => 3-Methylbenzyl alcohol. Reaction R05443. No gene is listed for this step.
8) 3-Methylbenzyl alcohol => 3-Methylbenzaldehyde. 3-Methylbenzyl alcohol + NAD+ <=> 3-Methylbenzaldehyde + NADH + H+ (R05347, EC 1.1.1.90). Catalysed by aryl-alcohol dehydrogenase: Svir_28790.
9) 3-Methylbenzaldehyde => m-Methylbenzoate. 3-Methylbenzaldehyde + NADP+ + H2O <=> m-Methylbenzoate + NADPH + H+ (R05664, EC 1.2.1.28). Catalysed by benzaldehyde dehydrogenase (NAD): Svir_20250.

Further reactions:
  cis-1,2-Dihydroxy-4-methylcyclohexa-3,5-diene-1-carboxylate => 4-Methylcatechol. cis-1,2-Dihydroxy-4-methylcyclohexa-3,5-diene-1-carboxylate + NAD+ <=> 4-Methylcatechol + CO2 + NADH + H+ (R05292, EC 1.3.1.67). Catalysed by dihydroxycyclohexadiene carboxylate dehydrogenase: Svir_19240.
  1,2-Dihydroxy-6-methylcyclohexa-3,5-dienecarboxylate => 2,3-Dihydroxytoluene. 1,2-Dihydroxy-6-methylcyclohexa-3,5-dienecarboxylate + NAD+ <=> 2,3-Dihydroxytoluene + NADH + CO2 + H+ (R05314, EC 1.3.1.68). Catalysed by dihydroxycyclohexadiene carboxylate dehydrogenase: Svir_19240.
  1,6-Dihydroxy-5-methylcyclohexa-2,4-dienecarboxylate => 2,3-Dihydroxytoluene. 1,6-Dihydroxy-5-methylcyclohexa-2,4-dienecarboxylate + NAD+ <=> 2,3-Dihydroxytoluene + CO2 + NADH + H+ (R05309, EC 1.3.1.-). Catalysed by dihydroxycyclohexadiene carboxylate dehydrogenase: Svir_19240.
  cis-1,2-Dihydroxy-4-methylcyclohexa-3,5-diene-1-carboxylate => 4-Methylcatechol. cis-1,2-Dihydroxy-4-methylcyclohexa-3,5-diene-1-carboxylate + NADP+ <=> 4-Methylcatechol + CO2 + NADPH + H+ (R05293, EC 1.3.1.67). Catalysed by dihydroxycyclohexadiene carboxylate dehydrogenase: Svir_19240.

This pathway is Xylene degradation - Saccharomonospora viridis.
KEGG pathway svi00622
Class: Metabolism > Xenobiotics biodegradation and metabolism
